Mycobactin biosynthesis in Rhodococcus equi 103S

Class: Siderophore biosynthesis. Proteins placed by automatic annotation (unreviewed entries).

Other members. Genes: REQ_07630 (A0A3S5Y2X1), REQ_08140 (A0A3S5Y323), REQ_08160 (A0A3S5Y327), REQ_23810 (A0A3S5Y775), REQ_27140 (A0A3S5Y897), REQ_35940 (A0A3S5YAH4), REQ_35960 (A0A3S5YAJ5), REQ_35950 (A0A3S5YAQ8), REQ_40560 (A0A3S5YBW8), REQ_42660 (A0A3S5YCJ6)
